Organism: Rhinocladiella mackenziei CBS 650.93. Proteins placed by automatic annotation (unreviewed entries).

Sub-pathway: phosphatidylethanolamine from CDP-diacylglycerol
Step 1 of 2: CDP-diacylglycerol--serine O-phosphatidyltransferase (EC 2.7.8.8). Genes: Z518_04803 (A0A0D2FWY2)
  a CDP-1,2-diacyl-sn-glycerol + L-serine = a 1,2-diacyl-sn-glycero-3-phospho-L-serine + CMP + H(+) [RHEA:16913]
Step 2 of 2: phosphatidylserine decarboxylase (EC 4.1.1.65). Genes: PSD2 (Z518_02226, A0A0D2HAV7), PSD1 (Z518_02078, A0A0D2JE01)
  a 1,2-diacyl-sn-glycero-3-phospho-L-serine + H(+) = a 1,2-diacyl-sn-glycero-3-phosphoethanolamine + CO2 [RHEA:20828]

Not placed at a step:
Other members. Genes: Z518_05859 (A0A0D2FS87)

Pathway: phosphatidylethanolamine biosynthesis (phospholipid metabolism) in Rhinocladiella mackenziei CBS 650.93.
